Organism: Chenopodium quinoa
Source: MapMan bin assignment (MapMan store resource 546)

Component MED6 (2):
aur62018448-ra aur62020986-ra

Component MED30 (2):
aur62002017-ra, aur62003784-ra

Component MED8 (2):
aur62001343-ra, aur62025661-ra

Component MED11 (2):
aur62034142-ra, aur62014294-ra

Component MED17 (2):
aur62011094-ra, aur62033484-ra

Component MED18 (1):
aur62040070-ra

Component MED19 (4):
aur62003904-ra aur62008055-ra aur62028631-ra aur62037792-ra

Component MED20 (2):
aur62025186-ra, aur62028988-ra

Component MED22 (2):
aur62006203-ra, aur62030412-ra

Component MED28 (2):
aur62008679-ra, aur62025565-ra

MapMan bin: RNA biosynthesis > RNA polymerase II-dependent transcription > transcription co-activation > MEDIATOR complex > head module
Identifier: 15.3.4.4.1
Parent bin: RNA biosynthesis > RNA polymerase II-dependent transcription > transcription co-activation > MEDIATOR complex
Child terms with annotated genes: RNA biosynthesis > RNA polymerase II-dependent transcription > transcription co-activation > MEDIATOR complex > head module > component MED6 (2); RNA biosynthesis > RNA polymerase II-dependent transcription > transcription co-activation > MEDIATOR complex > head module > component MED30 (2); RNA biosynthesis > RNA polymerase II-dependent transcription > transcription co-activation > MEDIATOR complex > head module > component MED8 (2); RNA biosynthesis > RNA polymerase II-dependent transcription > transcription co-activation > MEDIATOR complex > head module > component MED11 (2); RNA biosynthesis > RNA polymerase II-dependent transcription > transcription co-activation > MEDIATOR complex > head module > component MED17 (2); RNA biosynthesis > RNA polymerase II-dependent transcription > transcription co-activation > MEDIATOR complex > head module > component MED18 (1); RNA biosynthesis > RNA polymerase II-dependent transcription > transcription co-activation > MEDIATOR complex > head module > component MED19 (4); RNA biosynthesis > RNA polymerase II-dependent transcription > transcription co-activation > MEDIATOR complex > head module > component MED20 (2); RNA biosynthesis > RNA polymerase II-dependent transcription > transcription co-activation > MEDIATOR complex > head module > component MED22 (2); RNA biosynthesis > RNA polymerase II-dependent transcription > transcription co-activation > MEDIATOR complex > head module > component MED28 (2)
